Organism: Halarcobacter mediterraneus. Proteins placed by automatic annotation (unreviewed entries).

Other members. Genes: CP965_07140 (A0A4Q1AXQ5)

Pathway: phosphatidylethanolamine biosynthesis (phospholipid metabolism) in Halarcobacter mediterraneus.
